Organism: Pseudodonghicola xiamenensis. Proteins placed by automatic annotation (unreviewed entries).

Sub-pathway: (S)-tetrahydrodipicolinate from L-aspartate
Step 1 of 4: aspartate kinase (EC 2.7.2.4). Genes: GCM10010961_38050 (A0A8J3H931)
  L-aspartate + ATP = 4-phospho-L-aspartate + ADP [RHEA:23776]
Step 2 of 4: aspartate-semialdehyde dehydrogenase (EC 1.2.1.11). Genes: asd (GCM10010961_37790, A0A8J3HBL4)
  L-aspartate 4-semialdehyde + phosphate + NADP(+) = 4-phospho-L-aspartate + NADPH + H(+) [RHEA:24284]
Step 3 of 4: 4-hydroxy-tetrahydrodipicolinate synthase (EC 4.3.3.7). Genes: dapA (GCM10010961_11380, A0A8J3H480)
  L-aspartate 4-semialdehyde + pyruvate = (2S,4S)-4-hydroxy-2,3,4,5-tetrahydrodipicolinate + H2O + H(+) [RHEA:34171]
Step 4 of 4: 4-hydroxy-tetrahydrodipicolinate reductase (EC 1.17.1.8). Genes: dapB (GCM10010961_09470, A0A8J3H3W6)
  (S)-2,3,4,5-tetrahydrodipicolinate + NAD(+) + H2O = (2S,4S)-4-hydroxy-2,3,4,5-tetrahydrodipicolinate + NADH + H(+) [RHEA:35323]
  (S)-2,3,4,5-tetrahydrodipicolinate + NADP(+) + H2O = (2S,4S)-4-hydroxy-2,3,4,5-tetrahydrodipicolinate + NADPH + H(+) [RHEA:35331]

Sub-pathway: LL-2,6-diaminopimelate from (S)-tetrahydrodipicolinate (succinylase route)
Step 1 of 3: 2,3,4,5-tetrahydropyridine-2,6-dicarboxylate N-succinyltransferase (EC 2.3.1.117). Genes: dapD (GCM10010961_08900, A0A8J3H675)
  (S)-2,3,4,5-tetrahydrodipicolinate + succinyl-CoA + H2O = (S)-2-succinylamino-6-oxoheptanedioate + CoA [RHEA:17325]
Step 3 of 3: succinyl-diaminopimelate desuccinylase (EC 3.5.1.18). Genes: dapE (GCM10010961_08860, A0A8J3MDJ2)
  N-succinyl-(2S,6S)-2,6-diaminopimelate + H2O = (2S,6S)-2,6-diaminopimelate + succinate [RHEA:22608]

Sub-pathway: DL-2,6-diaminopimelate from LL-2,6-diaminopimelate
Step 1 of 1: diaminopimelate epimerase (EC 5.1.1.7). Genes: dapF (GCM10010961_06950, A0A8J3H5T4)
  (2S,6S)-2,6-diaminopimelate = meso-2,6-diaminopimelate [RHEA:15393]

Sub-pathway: L-lysine from DL-2,6-diaminopimelate
Step 1 of 1: diaminopimelate decarboxylase (EC 4.1.1.20). Genes: lysA (GCM10010961_30430, A0A8J3H7F6), lysA (GCM10010961_18180, A0A8J3H7U3)
  meso-2,6-diaminopimelate + H(+) = L-lysine + CO2 [RHEA:15101]

Pathway: L-lysine biosynthesis via DAP pathway (amino-acid biosynthesis) in Pseudodonghicola xiamenensis.
